AALP_AA6G272900 targets
Arabis alpina, PlantRegMap

Method: promoter scan with the factor's binding motif, no further support

Genes with the motif in their promoter (194):
AALP_AA1G021400, AALP_AA1G025000, AALP_AA1G033800, AALP_AA1G044800, AALP_AA1G046500, AALP_AA1G060900, AALP_AA1G070900, AALP_AA1G071500, AALP_AA1G086600, AALP_AA1G095600, AALP_AA1G108900, AALP_AA1G137000, AALP_AA1G137100, AALP_AA1G145800, AALP_AA1G166400, AALP_AA1G170000, AALP_AA1G173300, AALP_AA1G194800, AALP_AA1G205500, AALP_AA1G211400, AALP_AA1G219100, AALP_AA1G271700, AALP_AA1G318100, AALP_AA1G333500, AALP_AA2G003600,
AALP_AA2G046100, AALP_AA2G047000, AALP_AA2G047100, AALP_AA2G060300, AALP_AA2G086300, AALP_AA2G092800, AALP_AA2G099100, AALP_AA2G105200, AALP_AA2G165800, AALP_AA2G171500, AALP_AA2G172200, AALP_AA2G172400, AALP_AA2G174000, AALP_AA2G185300, AALP_AA2G244700, AALP_AA2G244800, AALP_AA2G245900, AALP_AA3G017400, AALP_AA3G017500, AALP_AA3G039100, AALP_AA3G050400, AALP_AA3G051000, AALP_AA3G098200, AALP_AA3G114500, AALP_AA3G131700,
AALP_AA3G132600, AALP_AA3G144800, AALP_AA3G176800, AALP_AA3G196100, AALP_AA3G227500, AALP_AA3G238700, AALP_AA3G273600, AALP_AA3G311100, AALP_AA3G312400, AALP_AA3G320200, AALP_AA3G332800, AALP_AA3G356000, AALP_AA3G371500, AALP_AA3G371600, AALP_AA4G002600, AALP_AA4G002700, AALP_AA4G004600, AALP_AA4G014000, AALP_AA4G034600, AALP_AA4G058100, AALP_AA4G087400, AALP_AA4G091900, AALP_AA4G119100, AALP_AA4G132300, AALP_AA4G132900,
AALP_AA4G136600, AALP_AA4G172500, AALP_AA4G181300, AALP_AA4G182000, AALP_AA4G182600, AALP_AA4G182700, AALP_AA4G194200, AALP_AA4G222600, AALP_AA4G234400, AALP_AA4G243800, AALP_AA4G273200, AALP_AA4G273300, AALP_AA5G044100, AALP_AA5G073400, AALP_AA5G085600, AALP_AA5G086600, AALP_AA5G087300, AALP_AA5G087400, AALP_AA5G104100, AALP_AA5G155400, AALP_AA5G172900, AALP_AA5G189100, AALP_AA5G200800, AALP_AA5G204800, AALP_AA5G214500,
AALP_AA5G220700, AALP_AA5G240300, AALP_AA5G250500, AALP_AA5G260100, AALP_AA5G262700, AALP_AA5G287800, AALP_AA5G291300, AALP_AA6G006000, AALP_AA6G024000, AALP_AA6G051800, AALP_AA6G054400, AALP_AA6G054800, AALP_AA6G061300, AALP_AA6G117400, AALP_AA6G141800, AALP_AA6G156300, AALP_AA6G160100, AALP_AA6G173700, AALP_AA6G176500, AALP_AA6G211200, AALP_AA6G219800, AALP_AA6G223200, AALP_AA6G224300, AALP_AA6G248300, AALP_AA6G258000,
AALP_AA6G271900, AALP_AA6G290500, AALP_AA6G302000, AALP_AA6G323200, AALP_AA7G011900, AALP_AA7G020300, AALP_AA7G036500, AALP_AA7G091100, AALP_AA7G115100, AALP_AA7G120200, AALP_AA7G146400, AALP_AA7G150100, AALP_AA7G157700, AALP_AA7G192700, AALP_AA7G200800, AALP_AA7G205500, AALP_AA7G207300, AALP_AA7G264800, AALP_AA8G004200, AALP_AA8G026900, AALP_AA8G060500, AALP_AA8G062600, AALP_AA8G083600, AALP_AA8G110700, AALP_AA8G125700,
AALP_AA8G139100, AALP_AA8G144300, AALP_AA8G144600, AALP_AA8G167200, AALP_AA8G183800, AALP_AA8G197100, AALP_AA8G200500, AALP_AA8G234900, AALP_AA8G258200, AALP_AA8G275300, AALP_AA8G282800, AALP_AA8G309400, AALP_AA8G340300, AALP_AA8G355400, AALP_AA8G382000, AALP_AA8G399800, AALP_AA8G422600, AALP_AA8G490100, AALP_AA8G492400, AALP_AA8G514500, AALP_AAs39079U000100, AALP_AAs41929U000200, AALP_AAs42393U000600, AALP_AAs45543U000100, AALP_AAs47082U000100,
AALP_AAs49431U000200, AALP_AAs51418U000400, AALP_AAs60104U000100, AALP_AAs60910U000600, AALP_AAs61551U000400, AALP_AAs62136U000100, AALP_AAs65924U000100, AALP_AAs67670U000200, AALP_AAs68826U000100, AALP_AAs69744U000100, AALP_AAs69805U000100, AALP_AAs71127U000200, AALP_AAs72137U000100, AALP_AAs72209U000200, AALP_AAs73675U000500, AALP_AAs74380U000100, AALP_AAs74414U000100, AALP_AAs74635U000500, AALP_AAs75002U000100
